A KEGG organism pathway
Organism: Bacillus shivajii (Prokaryotes > Bacteria > Bacilli > Bacillus)
The steps and any description are KEGG's general ones. This genome's genes are matched to them by orthology.
Only part of this genome's gene assignments is listed here.

Reaction sequence 1
Step 1: L-Aspartate => 4-Phospho-L-aspartate. ATP + L-Aspartate <=> ADP + 4-Phospho-L-aspartate (R00480, EC 2.7.2.4). Catalysed by aspartate kinase: dapG (LGQ02_12430), LGQ02_15235.
Step 2: 4-Phospho-L-aspartate => L-Aspartate 4-semialdehyde. L-Aspartate 4-semialdehyde + Orthophosphate + NADP+ <=> 4-Phospho-L-aspartate + NADPH + H+ (R02291, EC 1.2.1.11). Catalysed by aspartate-semialdehyde dehydrogenase: asd (LGQ02_12435).
Step 3: L-Aspartate 4-semialdehyde <=> L-Homoserine. L-Homoserine + NAD+ <=> L-Aspartate 4-semialdehyde + NADH + H+ (R01773, EC 1.1.1.3). Catalysed by homoserine dehydrogenase: LGQ02_07915, LGQ02_10990, LGQ02_16255. Alternatively: L-Homoserine + NADP+ <=> L-Aspartate 4-semialdehyde + NADPH + H+ (R01775, EC 1.1.1.3). Catalysed by homoserine dehydrogenase: LGQ02_07915, LGQ02_10990, LGQ02_16255.
Step 4: L-Homoserine => O-Phospho-L-homoserine. ATP + L-Homoserine <=> ADP + O-Phospho-L-homoserine (R01771, EC 2.7.1.39). Catalysed by homoserine kinase: thrB (LGQ02_07925).
Step 5: O-Phospho-L-homoserine => L-Threonine. O-Phospho-L-homoserine + H2O <=> L-Threonine + Orthophosphate (R01466, EC 4.2.3.1). Catalysed by threonine synthase: thrC (LGQ02_07920).

Reaction sequence 2
Step 1: L-Aspartate => 4-Phospho-L-aspartate. Reaction R00480 (dapG, LGQ02_15235), as in step 1 of reaction sequence 1.
Step 2: 4-Phospho-L-aspartate => L-Aspartate 4-semialdehyde. Reaction R02291 (asd), as in step 2 of reaction sequence 1.
Step 3: L-Aspartate 4-semialdehyde => L-2,4-Diaminobutanoate. L-Glutamate + L-Aspartate 4-semialdehyde <=> 2-Oxoglutarate + L-2,4-Diaminobutanoate (R06977, EC 2.6.1.76). Catalysed by diaminobutyrate-2-oxoglutarate transaminase: ectB (LGQ02_11110).
Step 4: L-2,4-Diaminobutanoate => N(gamma)-Acetyldiaminobutyrate. L-2,4-Diaminobutanoate + Acetyl-CoA <=> N(gamma)-Acetyldiaminobutyrate + CoA (R06978, EC 2.3.1.178). Catalysed by L-2,4-diaminobutyric acid acetyltransferase: ectA (LGQ02_11115).
Step 5: N(gamma)-Acetyldiaminobutyrate => Ectoine. N(gamma)-Acetyldiaminobutyrate <=> H2O + Ectoine (R06979, EC 4.2.1.108). Catalysed by L-ectoine synthase: LGQ02_11105.

Reaction sequence 3
Step 1: Choline => Betaine aldehyde. Choline + Acceptor <=> Betaine aldehyde + Reduced acceptor (R01025, EC 1.1.99.1). Catalysed by choline dehydrogenase: betA (LGQ02_02920).
Step 2: Betaine aldehyde => Betaine. Betaine aldehyde + NAD+ + H2O <=> Betaine + NADH + 2 H+ (R02565, EC 1.2.1.8). Catalysed by betaine-aldehyde dehydrogenase: betB (LGQ02_02985). Alternatively: Betaine aldehyde + NADP+ + H2O <=> Betaine + NADPH + 2 H+ (R02566, EC 1.2.1.8). Catalysed by betaine-aldehyde dehydrogenase: betB.

Reaction sequence 4
Step 1: Glycine + Lipoylprotein <=> [Protein]-S8-aminomethyldihydrolipoyllysine + CO2 (R03425, EC 1.4.4.2). Catalysed by glycine cleavage system P protein (glycine dehydrogenase) subunit 1: gcvPA (LGQ02_07460); glycine cleavage system P protein (glycine dehydrogenase) subunit 2: gcvPB (LGQ02_07465).
Step 2: [Protein]-S8-aminomethyldihydrolipoyllysine + Tetrahydrofolate <=> Dihydrolipoylprotein + 5,10-Methylenetetrahydrofolate + Ammonia (R04125, EC 2.1.2.10). Catalysed by glycine cleavage system T protein (aminomethyltransferase): gcvT (LGQ02_07455).
Step 3: Dihydrolipoylprotein => Lipoylprotein. Dihydrolipoylprotein + NAD+ <=> Lipoylprotein + NADH + H+ (R03815, EC 1.8.1.4). Catalysed by dihydrolipoyl dehydrogenase: lpdA (LGQ02_06835), lpdA (LGQ02_07705), lpdA (LGQ02_13585).
Step 4: From the substrate of step 2: Glycine + Tetrahydrofolate => Ammonia + 5,10-Methylenetetrahydrofolate. Glycine + Tetrahydrofolate + NAD+ <=> 5,10-Methylenetetrahydrofolate + Ammonia + CO2 + NADH + H+ (R01221, EC 1.4.1.27). Catalysed by glycine cleavage system P protein (glycine dehydrogenase) subunit 1: gcvPA; glycine cleavage system P protein (glycine dehydrogenase) subunit 2: gcvPB; dihydrolipoyl dehydrogenase: lpdA; glycine cleavage system T protein (aminomethyltransferase): gcvT; glycine cleavage system H protein: gcvH (LGQ02_17425).

Reaction sequence 5 (genes listed for only part of it)
Step 1: 3-Phospho-D-glycerate <=> 3-Phosphonooxypyruvate. 3-Phospho-D-glycerate + NAD+ <=> 3-Phosphonooxypyruvate + NADH + H+ (R01513, EC 1.1.1.95). Catalysed by D-3-phosphoglycerate dehydrogenase / 2-oxoglutarate reductase: LGQ02_03410, serA (LGQ02_16750).
Step 2: 3-Phosphonooxypyruvate <=> O-Phospho-L-serine. Reaction R04173.
Step 3: O-Phospho-L-serine => L-Serine. O-Phospho-L-serine + H2O <=> L-Serine + Orthophosphate (R00582, EC 3.1.3.3). Catalysed by phosphoserine phosphatase: LGQ02_10395.

Further reactions
* Glycine <=> L-Serine. 5,10-Methylenetetrahydrofolate + Glycine + H2O <=> Tetrahydrofolate + L-Serine (R00945, EC 2.1.2.1). Catalysed by glycine hydroxymethyltransferase: LGQ02_19985.
* L-Serine => Pyruvate. L-Serine <=> Pyruvate + Ammonia (R00220, EC 4.3.1.17). Catalysed by L-serine dehydratase: sdaAA (LGQ02_12990), sdaAB (LGQ02_12995).
* Ectoine => N(alpha)-Acetyl-L-2,4-diaminobutyrate. Ectoine + H2O <=> N(alpha)-Acetyl-L-2,4-diaminobutyrate (R09800, EC 3.5.4.44). Catalysed by ectoine hydrolase: LGQ02_10980.
* Betaine => N,N-Dimethylglycine. Betaine + L-Homocysteine <=> N,N-Dimethylglycine + L-Methionine (R02821, EC 2.1.1.5). Catalysed by betaine-homocysteine S-methyltransferase: LGQ02_01385.
* L-Cystathionine <=> L-Cysteine. L-Cystathionine + H2O <=> L-Cysteine + Ammonia + 2-Oxobutanoate (R01001, EC 4.4.1.1). Catalysed by cystathionine gamma-lyase / homocysteine desulfhydrase: LGQ02_13715.
* L-2,4-Diaminobutanoate => 1,3-Diaminopropane. L-2,4-Diaminobutanoate <=> 1,3-Diaminopropane + CO2 (R07650, EC 4.1.1.86). Catalysed by L-2,4-diaminobutyrate decarboxylase: LGQ02_09950.
* Ectoine => 5-Hydroxyectoine. Ectoine + 2-Oxoglutarate + Oxygen <=> 5-Hydroxyectoine + Succinate + CO2 (R08050, EC 1.14.11.55). Catalysed by ectoine hydroxylase: thpD (LGQ02_01520).
* 5-Hydroxyectoine <=> (2S,3S)-2-Acetamido-3-hydroxy-4-aminobutyrate. 5-Hydroxyectoine + H2O <=> (2S,3S)-2-Acetamido-3-hydroxy-4-aminobutyrate (R13638, EC 3.5.4.44). Catalysed by ectoine hydrolase: LGQ02_10980.
* L-Threonine <=> Glycine. L-Threonine <=> Glycine + Acetaldehyde (R00751, EC 4.1.2.48). Catalysed by threonine aldolase: ltaE (LGQ02_16190).
* Glycine <=> L-2-Amino-3-oxobutanoic acid. Acetyl-CoA + Glycine <=> CoA + L-2-Amino-3-oxobutanoic acid (R00371, EC 2.3.1.29). Catalysed by glycine C-acetyltransferase: LGQ02_12315.
* Glycine <=> L-Allothreonine. L-Allothreonine <=> Glycine + Acetaldehyde (R06171, EC 4.1.2.48). Catalysed by threonine aldolase: ltaE.
* L-Threonine => L-2-Amino-3-oxobutanoic acid. L-Threonine + NAD+ <=> L-2-Amino-3-oxobutanoic acid + NADH + H+ (R01465, EC 1.1.1.103). Catalysed by threonine 3-dehydrogenase: tdh (LGQ02_12320).
* L-Serine <=> D-Serine (R00589, EC 5.1.1.10). Catalysed by amino-acid racemase: LGQ02_05610.
* L-Serine => Phosphatidylserine. CDP-diacylglycerol + L-Serine <=> CMP + Phosphatidylserine (R01800, EC 2.7.8.8). Catalysed by CDP-diacylglycerol---serine O-phosphatidyltransferase: pssA (LGQ02_06650).
* L-Serine => L-Tryptophan. L-Serine + Indoleglycerol phosphate <=> L-Tryptophan + D-Glyceraldehyde 3-phosphate + H2O (R02722, EC 4.2.1.20). Catalysed by tryptophan synthase alpha chain: trpA (LGQ02_08585); tryptophan synthase beta chain: trpB (LGQ02_08580).
* D-Glycerate => 2-Phospho-D-glycerate. D-Glycerate + ATP <=> 2-Phospho-D-glycerate + ADP (R08572, EC 2.7.1.165). Catalysed by glycerate 2-kinase: LGQ02_18940.
* 2-Phospho-D-glycerate <=> 3-Phospho-D-glycerate (R01518, EC 5.4.2.11, 5.4.2.12). Catalysed by 2,3-bisphosphoglycerate-dependent phosphoglycerate mutase: LGQ02_14850, LGQ02_16365; 2,3-bisphosphoglycerate-independent phosphoglycerate mutase: gpmI (LGQ02_17700).

The pathway described above: Glycine, serine and threonine metabolism - Bacillus shivajii
KEGG pathway bshi00260
Class: Metabolism > Amino acid metabolism

Modules complete in this genome
* Ectoine biosynthesis, aspartate => ectoine (M00033)
* Threonine biosynthesis, aspartate => homoserine => threonine (M00018)
* Betaine biosynthesis, choline => betaine (M00555)
* Glycine cleavage system (M00621)
